Guanine degradation in Clostridium pasteurianum DSM 525 = ATCC 6013

Class: Purine metabolism. Proteins placed by automatic annotation (unreviewed entries).

Sub-pathway: xanthine from guanine
Step 1 of 1: guanine deaminase (EC 3.5.4.3). Genes: guaD (CLPA_c11110, A0A0H3J065)
  guanine + H2O + H(+) = xanthine + NH4(+) [RHEA:14665]
